2,3-cis-flavanols biosynthesis

Organism: Zea mays B73
Source: MaizeGDB_E2P2_B73 E2P2 pathway table (computationally predicted pathway/genome database)

Reactions in order:
1. (-)-epigallocatechin + 2 NADP+ => delphinidin + 2 NADPH + 3 H+ (EC 1.3.1.77; RXN-9723)
   no enzyme is linked to this step in the database
2. (-)-epiafzelechin + 2 NADP+ => 3 H+ + pelargonidin + 2 NADPH (EC 1.3.1.77; RXN-9724)
   no enzyme is linked to this step in the database
3. (-)-epicatechin + 2 NADP+ => cyanidin + 2 NADPH + 3 H+ (EC 1.3.1.77; RXN-9725)
   enzyme: anthocyanidin reductase [(2R,3R)-flavan-3-ol-forming], encoded by Zm00001eb326840

Genes (1): Zm00001eb326840

Identifier: PWY-6035
Synonyms: 2,3-cis-flavan-3-ols biosynthesis
Pathway class: Flavonol Biosynthesis; Metabolic Clusters
Linked pathways: pelargonidin -> anthocyanin biosynthesis; cyanidin -> anthocyanin biosynthesis
Evidence in the reference record: experimental
References: PMID 12532018

Summary (from the reference record of this pathway):
Flavonoids are highly diverse class of plant plant polyphenols (with about 9000 compounds have been identified so far [PMID 16137727] that impart much of the color and flavor of fruits and vegetables. They exhibit a wide range of biological functions in higher plants such as UV protection, flower coloration, and antimicrobial a activity [PMID 11130659]. They also exhibit antioxidant and anticancer properties [PMID 12224601] [PMID 18645020]. The flavan-3-ol also referred to as flavanols represent a classs of flavonoids. They are the building blocks of condensed tannins. They exhibit numerous potentially beneficial medicinal properties. They show antioxidant and free radical scavenging [PMID 14733505], anticarcinogenic [PMID 11448533] and cardioprotective properties. It has recently been shown that epicatechin present in dark chocolate has potential to promote cardiovascular health in humans Flavan-3-ols exist in two sterioisofoms namely 2,3-trans-flavan-3-ols and 2,3-cis-flavan-3-ols. Anthocyanidin reductase converts anthocyanidins to their corresponding 2,3-cis-flavan-3-ols.
